Tetrahydrofolate interconversion in Pukyongia salina

Class: One-carbon metabolism. Proteins placed by automatic annotation (unreviewed entries).

Member: glycine hydroxymethyltransferase (EC 2.1.2.1). Genes: glyA (C5O00_10595, A0A2S0I0M6)
  (6R)-5,10-methylene-5,6,7,8-tetrahydrofolate + glycine + H2O = (6S)-5,6,7,8-tetrahydrofolate + L-serine [RHEA:15481]
Member: methylenetetrahydrofolate reductase (NADH) (EC 1.5.1.54); methylenetetrahydrofolate reductase [NAD(P)H] (EC 1.5.1.20). Genes: metF (C5O00_08345, A0A2S0HXA2)
  (6S)-5-methyl-5,6,7,8-tetrahydrofolate + NAD(+) = (6R)-5,10-methylene-5,6,7,8-tetrahydrofolate + NADH + H(+) [RHEA:19821]
Member: formate--tetrahydrofolate ligase (EC 6.3.4.3). Genes: fhs (C5O00_10545, A0A2S0HY13)
  (6S)-5,6,7,8-tetrahydrofolate + formate + ATP = (6R)-10-formyltetrahydrofolate + ADP + phosphate [RHEA:20221]
Member: methenyltetrahydrofolate cyclohydrolase (EC 3.5.4.9); methylenetetrahydrofolate dehydrogenase (NADP(+)) (EC 1.5.1.5). Genes: folD (C5O00_02025, A0A2S0HTS9)
  (6R)-5,10-methenyltetrahydrofolate + H2O = (6R)-10-formyltetrahydrofolate + H(+) [RHEA:23700]
  (6R)-5,10-methylene-5,6,7,8-tetrahydrofolate + NADP(+) = (6R)-5,10-methenyltetrahydrofolate + NADPH [RHEA:22812]
